ADP-L-glycero-beta-D-manno-heptose biosynthesis in Halodesulfovibrio spirochaetisodalis

Class: Nucleotide-sugar biosynthesis. Proteins placed by automatic annotation (unreviewed entries).

Sub-pathway: ADP-L-glycero-beta-D-manno-heptose from D-glycero-beta-D-manno-heptose 7-phosphate
Step 4 of 4: ADP-glyceromanno-heptose 6-epimerase (EC 5.1.3.20). Genes: hldD (SP90_05425, A0A1B7XG70)
  ADP-D-glycero-beta-D-manno-heptose = ADP-L-glycero-beta-D-manno-heptose [RHEA:17577]
